A KEGG organism pathway
Organism: Apodemus sylvaticus (European woodmouse) (Eukaryotes > Animals > Mammals > Rodents)
Derived from the reference map by orthology, which does not show that the pathway is active here.

[Reaction sequence 1]
1. UDP-N-acetyl-alpha-D-glucosamine => N-Acetyl-D-mannosamine. UDP-N-acetyl-alpha-D-glucosamine + H2O <=> N-Acetyl-D-mannosamine + UDP (R00414, EC 3.2.1.183). Catalysed by bifunctional UDP-N-acetylglucosamine 2-epimerase / N-acetylmannosamine kinase: Gne (127680734).
2. N-Acetyl-D-mannosamine => N-Acetyl-D-mannosamine 6-phosphate. ATP + N-Acetyl-D-mannosamine <=> ADP + N-Acetyl-D-mannosamine 6-phosphate (R02705, EC 2.7.1.60). Catalysed by bifunctional UDP-N-acetylglucosamine 2-epimerase / N-acetylmannosamine kinase: Gne.
3. N-Acetyl-D-mannosamine 6-phosphate <=> N-Acetylneuraminate 9-phosphate. N-Acetylneuraminate 9-phosphate + Orthophosphate <=> N-Acetyl-D-mannosamine 6-phosphate + Phosphoenolpyruvate + H2O (R04435, EC 2.5.1.56, 2.5.1.57). Catalysed by sialic acid synthase: Nans (127680771).
4. N-Acetylneuraminate 9-phosphate => N-Acetylneuraminate. N-Acetylneuraminate 9-phosphate + H2O <=> N-Acetylneuraminate + Orthophosphate (R01805, EC 3.1.3.29). Catalysed by N-acylneuraminate-9-phosphatase: Nanp (127686050).
5. N-Acetylneuraminate <=> CMP-N-acetylneuraminate. CTP + N-Acetylneuraminate <=> Diphosphate + CMP-N-acetylneuraminate (R01117, EC 2.7.7.43). Catalysed by N-acylneuraminate/3-deoxy-D-glycero-D-galacto-nononate cytidylyltransferase: Cmas (127679389).
6. CMP-N-acetylneuraminate => CMP-N-glycoloylneuraminate. CMP-N-acetylneuraminate + 2 Ferrocytochrome b5 + Oxygen + 2 H+ <=> CMP-N-glycoloylneuraminate + 2 Ferricytochrome b5 + H2O (R01115, EC 1.14.18.2). Catalysed by CMP-N-acetylneuraminate monooxygenase: 127664500.

[Reaction sequence 2]
1. GDP-mannose => GDP-4-dehydro-6-deoxy-D-mannose. GDP-mannose <=> GDP-4-dehydro-6-deoxy-D-mannose + H2O (R00888, EC 4.2.1.47). Catalysed by GDPmannose 4,6-dehydratase: Gmds (127664868).
2. GDP-4-dehydro-6-deoxy-D-mannose => GDP-L-fucose. GDP-L-fucose + NADP+ <=> GDP-4-dehydro-6-deoxy-D-mannose + NADPH + H+ (R05692, EC 1.1.1.271). Catalysed by GDP-L-fucose synthase: Gfus (127667924).

[Further reactions]
UDP-glucose => UDP-glucuronate. UDP-glucose + H2O + 2 NAD+ <=> UDP-glucuronate + 2 NADH + 2 H+ (R00286, EC 1.1.1.22). Catalysed by UDPglucose 6-dehydrogenase: Ugdh (127696350).
dTDP-glucose => dTDP-4-oxo-6-deoxy-D-glucose. dTDP-glucose <=> dTDP-4-oxo-6-deoxy-D-glucose + H2O (R06513, EC 4.2.1.46). Catalysed by dTDP-glucose 4,6-dehydratase: Tgds (127691059).
D-Mannose 6-phosphate => 3-Deoxy-D-glycero-D-galacto-non-2-ulopyranosonate 9-phosphate. Phosphoenolpyruvate + D-Mannose 6-phosphate + H2O <=> 3-Deoxy-D-glycero-D-galacto-non-2-ulopyranosonate 9-phosphate + Orthophosphate (R11439, EC 2.5.1.132). Catalysed by sialic acid synthase: Nans.
3-Deoxy-D-glycero-D-galacto-non-2-ulopyranosonate => CMP-3-deoxy-D-glycero-D-galacto-non-2-ulopyranosonate. CTP + 3-Deoxy-D-glycero-D-galacto-non-2-ulopyranosonate <=> Diphosphate + CMP-3-deoxy-D-glycero-D-galacto-non-2-ulopyranosonate (R11441, EC 2.7.7.92). Catalysed by N-acylneuraminate/3-deoxy-D-glycero-D-galacto-nononate cytidylyltransferase: Cmas.
D-Mannose 1-phosphate <=> GDP-mannose. GTP + D-Mannose 1-phosphate <=> Diphosphate + GDP-mannose (R00885, EC 2.7.7.13). Catalysed by mannose-1-phosphate guanylyltransferase: Gmppb (127688550), Gmppa (127692631).
Ferrocytochrome b5 + N-Acetylneuraminate => Ferricytochrome b5 + N-Glycoloyl-neuraminate. N-Acetylneuraminate + 2 Ferrocytochrome b5 + Oxygen + 2 H+ <=> N-Glycoloyl-neuraminate + 2 Ferricytochrome b5 + H2O (R01803, EC 1.14.18.2). Catalysed by CMP-N-acetylneuraminate monooxygenase: 127664500.
N-Glycoloyl-neuraminate <=> CMP-N-glycoloylneuraminate. CTP + N-Glycoloyl-neuraminate <=> Diphosphate + CMP-N-glycoloylneuraminate (R04215, EC 2.7.7.43). Catalysed by N-acylneuraminate/3-deoxy-D-glycero-D-galacto-nononate cytidylyltransferase: Cmas.
N-Acetylneuraminate => N-Acetyl-D-mannosamine. N-Acetylneuraminate <=> N-Acetyl-D-mannosamine + Pyruvate (R01811, EC 4.1.3.3). Catalysed by N-acetylneuraminate lyase: Npl (127697555).
D-Glucose 1-phosphate <=> UDP-glucose. UTP + D-Glucose 1-phosphate <=> Diphosphate + UDP-glucose (R00289, EC 2.7.7.9). Catalysed by UTP--glucose-1-phosphate uridylyltransferase: Ugp2 (127696645).
N-Acetyl-alpha-D-glucosamine 1-phosphate => UDP-N-acetyl-alpha-D-glucosamine. UTP + N-Acetyl-alpha-D-glucosamine 1-phosphate <=> Diphosphate + UDP-N-acetyl-alpha-D-glucosamine (R00416, EC 2.7.7.23). Catalysed by UDP-N-acetylglucosamine/UDP-N-acetylgalactosamine diphosphorylase: Uap1l1 (127685056), Uap1 (127697281).

The pathway described above: O-Antigen nucleotide sugar biosynthesis - Apodemus sylvaticus (European woodmouse)
KEGG pathway asyl00541
Class: Metabolism > Glycan biosynthesis and metabolism

[Modules complete in this genome]
CMP-Neu5Ac/Neu5Gc biosynthesis, animals, UDP-GlcNAc => CMP-Neu5Ac => CMP-Neu5Gc (M00955)
GDP-L-Fuc biosynthesis, GDP-Man => GDP-L-Fuc (M01016)
